# misc > gluco-, galacto- and mannosidases > alpha-galactosidase

Organism: Physcomitrium patens
Source: MapMan bin assignment (MapMan 3, cosmoss V1.6)

Genes assigned to this bin (23):
- Pp1s242_48V6.1
- Pp1s13_451V6.1
- Pp1s109_267V6.2
- Pp1s60_162V6.1
- Pp1s281_10V6.1
- Pp1s264_60V6.1
- Pp1s20_262V6.1
- Pp1s119_138V6.1
- Pp1s43_19V6.1
- Pp1s157_63V6.1
- Pp1s65_69V6.1
- Pp1s281_10V6.2
- Pp1s25_97V6.1
- Pp1s109_267V6.1
- Pp1s245_102V6.1
- Pp1s264_36V6.1
- Pp1s140_141V6.1
- Pp1s11_406V6.1
- Pp1s5_330V6.1
- Pp1s86_178V6.1
- Pp1s6_50V6.1
- Pp1s80_200V6.1
- Pp1s41_235V6.1

Identifier: 26.3.1
Parent bin: misc > gluco-, galacto- and mannosidases
